L-lysine biosynthesis via DAP pathway in Sphingomonas zeae

Class: Amino-acid biosynthesis. Proteins placed by automatic annotation (unreviewed entries).

Sub-pathway: (S)-tetrahydrodipicolinate from L-aspartate
Step 1 of 4: aspartate kinase (EC 2.7.2.4). Genes: HP438_06270 (A0A7Y6EET5)
  L-aspartate + ATP = 4-phospho-L-aspartate + ADP [RHEA:23776]
Step 2 of 4: aspartate-semialdehyde dehydrogenase (EC 1.2.1.11). Genes: asd (HP438_07180, A0A7Y6B3H6)
  L-aspartate 4-semialdehyde + phosphate + NADP(+) = 4-phospho-L-aspartate + NADPH + H(+) [RHEA:24284]
Step 3 of 4: 4-hydroxy-tetrahydrodipicolinate synthase (EC 4.3.3.7). Genes: dapA (HP438_11075, A0A7Y6B4X2)
  L-aspartate 4-semialdehyde + pyruvate = (2S,4S)-4-hydroxy-2,3,4,5-tetrahydrodipicolinate + H2O + H(+) [RHEA:34171]
Step 4 of 4: 4-hydroxy-tetrahydrodipicolinate reductase (EC 1.17.1.8). Genes: dapB (HP438_08165, A0A7Y6B3V5)
  (S)-2,3,4,5-tetrahydrodipicolinate + NAD(+) + H2O = (2S,4S)-4-hydroxy-2,3,4,5-tetrahydrodipicolinate + NADH + H(+) [RHEA:35323]
  (S)-2,3,4,5-tetrahydrodipicolinate + NADP(+) + H2O = (2S,4S)-4-hydroxy-2,3,4,5-tetrahydrodipicolinate + NADPH + H(+) [RHEA:35331]

Sub-pathway: LL-2,6-diaminopimelate from (S)-tetrahydrodipicolinate (succinylase route)
Step 1 of 3: 2,3,4,5-tetrahydropyridine-2,6-dicarboxylate N-succinyltransferase (EC 2.3.1.117). Genes: dapD (HP438_09245, A0A7Y6B5Q2)
  (S)-2,3,4,5-tetrahydrodipicolinate + succinyl-CoA + H2O = (S)-2-succinylamino-6-oxoheptanedioate + CoA [RHEA:17325]
Step 3 of 3: succinyl-diaminopimelate desuccinylase (EC 3.5.1.18). Genes: dapE (HP438_04160, A0A7Y6B2E0)
  N-succinyl-(2S,6S)-2,6-diaminopimelate + H2O = (2S,6S)-2,6-diaminopimelate + succinate [RHEA:22608]

Sub-pathway: DL-2,6-diaminopimelate from LL-2,6-diaminopimelate
Step 1 of 1: diaminopimelate epimerase (EC 5.1.1.7). Genes: dapF (HP438_10415, A0A7Y6B518)
  (2S,6S)-2,6-diaminopimelate = meso-2,6-diaminopimelate [RHEA:15393]

Sub-pathway: L-lysine from DL-2,6-diaminopimelate
Step 1 of 1: diaminopimelate decarboxylase (EC 4.1.1.20). Genes: lysA (HP438_17005, A0A7Y6EI41)
  meso-2,6-diaminopimelate + H(+) = L-lysine + CO2 [RHEA:15101]
